EMBL GEMs Cyclobacterium qasimii M12 11B: Lysine biosynthesis
Organism: Cyclobacterium qasimii M12 11B
3 reactions and 2 genes.
The model file names no subsystems; reactions are grouped by the subsystem or pathway that their identifiers have in BiGG, VMH, KEGG or MetaCyc, so a group may be only a fragment of its pathway.

1. L-2,3,4,5-tetrahydrodipicolinate N2-acetyltransferase, EC 2.3.1.89
   Acetyl-CoA + H2O + 2,3,4,5-Tetrahydrodipicolinate -> CoA + N-Acetyl-L-2-amino-6-oxopimelate  (cytosol)
   Genes: WP_040414028.1

2. E N-acetyl-L,L-diaminopimelate aminotransferase, EC 2.6.1.-
   L-Glutamate + N-Acetyl-L-2-amino-6-oxopimelate <-> 2-Oxoglutarate + N6-Acetyl-LL-2,6-diaminoheptanedioate  (cytosol)
   Genes: WP_020889750.1

3. N-acetyl-L,L-diaminopimelate deacetylase, EC 3.5.1.47
   H2O + N6-Acetyl-LL-2,6-diaminoheptanedioate <-> LL-2,6-Diaminoheptanedioate + Acetate  (cytosol)

Genes: WP_020889750.1, WP_040414028.1